Coenzyme metabolism > chlorophyll metabolism > chlorophyll homeostasis
Spirodela polyrhiza, MapMan bin assignment (PLAZA 5.0)

Identifier: 7.13.3
Parent bin: Coenzyme metabolism > chlorophyll metabolism
Child terms with annotated genes: Coenzyme metabolism > chlorophyll metabolism > chlorophyll homeostasis > regulatory factor (BCM) (1)

Coenzyme metabolism > chlorophyll metabolism > chlorophyll homeostasis > regulatory factor (BCM) (1):
- Spipo5G0061200
